L-arginine biosynthesis in Phocoenobacter uteri

Class: Amino-acid biosynthesis. Proteins placed by automatic annotation (unreviewed entries).

Sub-pathway: L-arginine from L-ornithine and carbamoyl phosphate
Step 2 of 3: argininosuccinate synthase (EC 6.3.4.5). Genes: argG (NCTC12872_00686, A0A379C970)
  L-citrulline + L-aspartate + ATP = 2-(N(omega)-L-arginino)succinate + AMP + diphosphate + H(+) [RHEA:10932]
Step 3 of 3: argininosuccinate lyase (EC 4.3.2.1). Genes: argH (NCTC12872_00886, A0A379CB57)
  2-(N(omega)-L-arginino)succinate = fumarate + L-arginine [RHEA:24020]

Not placed at a step:
Other members. Genes: argR (NCTC12872_00346, A0A379C7Z1)
